# atrial heart septal defect 5

Organism: Mus musculus
Source: Rat Genome Database disease ontology annotations
Evidence codes: ISO sequence orthology

An atrial heart septal defect type 5 that has material basis in heterozygous mutation in the ACTC1 gene on chromosome 15q14.

Genes annotated directly (1):
- Actc1 (actin, alpha, cardiac muscle 1): ISO from CTD; ISO from OMIM; ISO from ClinVar PMID:18458017

Identifier: DOID:0110110
Synonyms: ASD5; atrial septal defect 5
Parent terms: is a autosomal dominant disease; is a atrial heart septal defect
